MapMan bin: Photosynthesis > photophosphorylation > ATP synthase complex > assembly
Species: Malus domestica
Database: MapMan bin assignment (PLAZA 5.0)
Identifier: 1.1.9.3
Parent bin: Photosynthesis > photophosphorylation > ATP synthase complex
Child terms with annotated genes: Photosynthesis > photophosphorylation > ATP synthase complex > assembly > assembly factor (CGL160) (2); Photosynthesis > photophosphorylation > ATP synthase complex > assembly > assembly factor (BFA1) (3); Photosynthesis > photophosphorylation > ATP synthase complex > assembly > assembly factor (BFA3) (1)

Photosynthesis > photophosphorylation > ATP synthase complex > assembly > assembly factor (CGL160) (2):
- MD09G1238000
- MD17G1230900

Photosynthesis > photophosphorylation > ATP synthase complex > assembly > assembly factor (BFA1) (3):
MD09G1056700, MD09G1057100, MD17G1054200

Photosynthesis > photophosphorylation > ATP synthase complex > assembly > assembly factor (BFA3) (1):
- MD10G1066100
